Path2Models BMID000000141336: genome-scale metabolic model of Ricinus communis
Generated automatically from KEGG and MetaCyc with the SuBliMinaL Toolbox for the Path2Models project (PMID 24180668). The file also holds 1466 placeholder transport steps without genes, one for each metabolite, which are not listed.

The model has 1561 reactions, 2874 metabolites and 1526 genes. Metabolites by compartment: intracellular 1421, extracellular 1420, biomass 33.
The model assigns no subsystems; reactions are grouped by the KEGG pathway of their KEGG reaction, so a group may be only a fragment of its pathway. Arrows are two-way because the pipeline did not curate directions.

Subsystems (reactions, genes):
- Purine metabolism: 86, 130
- Pyrimidine metabolism: 77, 91
- Fatty acid biosynthesis: 53, 44
- Amino sugar and nucleotide sugar metabolism: 50, 84
- Arginine and proline metabolism: 49, 58
- Flavonoid biosynthesis: 49, 20
- Carotenoid biosynthesis: 46, 28
- Glycerophospholipid metabolism: 45, 64
- Porphyrin and chlorophyll metabolism: 44, 40
- Glycolysis / Gluconeogenesis: 43, 114
- Phenylpropanoid biosynthesis: 43, 81
- Cysteine and methionine metabolism: 43, 69
- Steroid biosynthesis: 37, 24
- Pyruvate metabolism: 36, 89
- Starch and sucrose metabolism: 34, 126
- Ubiquinone and other terpenoid-quinone biosynthesis: 33, 35
- Glycine, serine and threonine metabolism: 32, 50
- Terpenoid backbone biosynthesis: 32, 47
- Alanine, aspartate and glutamate metabolism: 32, 37
- Fatty acid degradation: 31, 34
- Phenylalanine, tyrosine and tryptophan biosynthesis: 31, 41
- Valine, leucine and isoleucine degradation: 29, 49
- Fatty acid elongation: 29, 37
- N-Glycan biosynthesis: 29, 37
- Galactose metabolism: 27, 39
- Citrate cycle (TCA cycle): 25, 57
- Glyoxylate and dicarboxylate metabolism: 25, 59
- Brassinosteroid biosynthesis: 25, 8
- Inositol phosphate metabolism: 24, 40
- Glutathione metabolism: 24, 66
- Reactions with no subsystem: 24, 101
- Valine, leucine and isoleucine biosynthesis: 24, 18
- alpha-Linolenic acid metabolism: 24, 23
- Aminoacyl-tRNA biosynthesis: 24, 47
- Carbon fixation in photosynthetic organisms: 23, 70
- Methane metabolism: 22, 119
- Carbon fixation pathways in prokaryotes: 22, 78
- One carbon pool by folate: 22, 21
- Pantothenate and CoA biosynthesis: 22, 28
- Folate biosynthesis: 22, 16
- Diterpenoid biosynthesis: 21, 14
- Pentose phosphate pathway: 20, 54
- Fructose and mannose metabolism: 19, 42
- Ascorbate and aldarate metabolism: 19, 28
- Glycerolipid metabolism: 19, 42
- Sphingolipid metabolism: 19, 23
- Tyrosine metabolism: 18, 35
- Nicotinate and nicotinamide metabolism: 18, 16
- Butanoate metabolism: 17, 32
- Propanoate metabolism: 16, 27
- Lysine degradation: 16, 24
- Tryptophan metabolism: 16, 26
- beta-Alanine metabolism: 16, 28
- Lysine biosynthesis: 16, 15
- Phenylalanine metabolism: 15, 76
- Various types of N-glycan biosynthesis: 15, 23
- Pentose and glucuronate interconversions: 14, 51
- Biosynthesis of unsaturated fatty acids: 14, 35
- Cyanoamino acid metabolism: 14, 29
- Sulfur metabolism: 12, 24
- Histidine metabolism: 12, 16
- Selenocompound metabolism: 12, 14
- Thiamine metabolism: 12, 11
- Biotin metabolism: 12, 14
- Cutin, suberine and wax biosynthesis: 11, 14
- Nitrogen metabolism: 11, 24
- Ether lipid metabolism: 11, 24
- Stilbenoid, diarylheptanoid and gingerol biosynthesis: 10, 13
- Glycosylphosphatidylinositol(GPI)-anchor biosynthesis: 9, 16
- Vitamin B6 metabolism: 9, 8
- Zeatin biosynthesis: 9, 15
- Arachidonic acid metabolism: 7, 10
- Riboflavin metabolism: 7, 6
- Lipopolysaccharide biosynthesis: 7, 7
- Caffeine metabolism: 6, 2
- Taurine and hypotaurine metabolism: 6, 16
- Glycosaminoglycan degradation: 6, 8
- Isoquinoline alkaloid biosynthesis: 5, 18
- Tropane, piperidine and pyridine alkaloid biosynthesis: 5, 16
- Sesquiterpenoid and triterpenoid biosynthesis: 5, 9
- Chloroalkane and chloroalkene degradation: 5, 10
- C5-Branched dibasic acid metabolism: 4, 7
- Streptomycin biosynthesis: 4, 10
- Glycosphingolipid biosynthesis - ganglio series: 4, 3
- Lipoic acid metabolism: 4, 4
- Steroid hormone biosynthesis: 4, 1
- Benzoate degradation: 3, 5
- Synthesis and degradation of ketone bodies: 3, 5
- Insect hormone biosynthesis: 3, 2
- D-Glutamine and D-glutamate metabolism: 3, 8
- Glucosinolate biosynthesis: 3, 6
- Styrene degradation: 3, 4
- Other types of O-glycan biosynthesis: 3, 3
- Linoleic acid metabolism: 3, 12
- Glycosphingolipid biosynthesis - globo series: 3, 10
- Limonene and pinene degradation: 3, 5
- Flavone and flavonol biosynthesis: 3, 2
- Anthocyanin biosynthesis: 3, 1
- Betalain biosynthesis: 2, 6
- Monoterpenoid biosynthesis: 2, 2
- Phosphonate and phosphinate metabolism: 2, 3
- Chlorocyclohexane and chlorobenzene degradation: 2, 1
- Retinol metabolism: 2, 8
- Aminobenzoate degradation: 1, 1
- Biosynthesis of siderophore group nonribosomal peptides: 1, 2
- Novobiocin biosynthesis: 1, 11
- Atrazine degradation: 1, 1
- Caprolactam degradation: 1, 1
- Indole alkaloid biosynthesis: 1, 3
- Benzoxazinoid biosynthesis: 1, 1
- Tetracycline biosynthesis: 1, 8
- Aflatoxin biosynthesis: 1, 8
- Peptidoglycan biosynthesis: 1, 1
- Bisphenol degradation: 1, 2
- Fluorobenzoate degradation: 1, 1
- Butirosin and neomycin biosynthesis: 1, 5
- Penicillin and cephalosporin biosynthesis: 1, 1
- Biosynthesis of ansamycins: 1, 2
- Geraniol degradation: 1, 1

Biomass reaction BIOMASS_REACTION: glycine + L-tyrosine zwitterion + L-aspartate(1-) + L-lysinium(1+) + L-threonine zwitterion + L-isoleucine zwitterion + L-leucine zwitterion + L-valine zwitterion + L-argininium(1+) + L-asparagine zwitterion + glutamate(1-) + L-glutamine zwitterion + L-proline + L-histidine zwitterion + L-alanine zwitterion + L-serine + L-cysteine zwitterion + L-methionine zwitterion + L-phenylalanine + L-tryptophan zwitterion + AMP + GMP(3-) + CMP + UMP(2-) + dAMP + dGMP(2-) + dCMP(2-) + dTMP + glycogen + ATP => ADP + phosphate + biomass